A KEGG organism pathway
Organism: Veillonella atypica (Prokaryotes > Bacteria > other Bacillota > Veillonella)
Projected from a reference pathway through KEGG orthologs, so not all of it need apply to this organism.

Reactions
* 2-Hydroxymuconate <=> gamma-Oxalocrotonate (R03966, EC 5.3.2.6). Catalysed by 4-oxalocrotonate tautomerase: B7L28_05170.
* 2-Carboxy-2,5-dihydro-5-oxofuran-2-acetate <=> 2-Oxo-2,3-dihydrofuran-5-acetate. 2-Carboxy-2,5-dihydro-5-oxofuran-2-acetate <=> 2-Oxo-2,3-dihydrofuran-5-acetate + CO2 (R03470, EC 4.1.1.44). Catalysed by 4-carboxymuconolactone decarboxylase: B7L28_08895, B7L28_09125.
* Glutaconyl-1-CoA => Crotonoyl-CoA. Glutaconyl-1-CoA <=> Crotonoyl-CoA + CO2 (R03028, EC 1.3.8.6, 7.2.4.5). Catalysed by carboxybiotin decarboxylase: B7L28_06250; glutaconyl-CoA/methylmalonyl-CoA decarboxylase subunit gamma: B7L28_06255; glutaconyl-CoA/methylmalonyl-CoA decarboxylase subunit delta: B7L28_06260.

The pathway described above: Benzoate degradation - Veillonella atypica
KEGG pathway vat00362
Class: Metabolism > Xenobiotics biodegradation and metabolism
